# Polyketide sugar unit biosynthesis - Mesorhizobium maamorense
KEGG pathway meor00523
Organism: Mesorhizobium maamorense (Prokaryotes > Bacteria > Alphaproteobacteria > Mesorhizobium)
The steps and any description are KEGG's general ones. This genome's genes are matched to them by orthology.
Only part of this genome's gene assignments is listed here.
Class: Metabolism > Metabolism of terpenoids and polyketides

## Reactions
dTDP-glucose => dTDP-4-oxo-6-deoxy-D-glucose. dTDP-glucose <=> dTDP-4-oxo-6-deoxy-D-glucose + H2O (R06513, EC 4.2.1.46). Catalysed by dTDP-glucose 4,6-dehydratase: rfbB (ACIU1A_06290).
dTDP-4-dehydro-beta-L-rhamnose => dTDP-L-rhamnose. dTDP-L-rhamnose + NADP+ <=> dTDP-4-dehydro-beta-L-rhamnose + NADPH + H+ (R02777, EC 1.1.1.133). Catalysed by dTDP-4-dehydrorhamnose reductase: rfbD (ACIU1A_06295).
